Pathway: RNA degradation - Methanomethylophilus alvi
KEGG pathway max03018
Organism: Methanomethylophilus alvi (Prokaryotes > Archaea > Thermoplasmatota > Methanomethylophilus)
Projected from a reference pathway through KEGG orthologs, so not all of it need apply to this organism.
Class: Genetic Information Processing > Folding, sorting and degradation

Genes
  MMALV_01710: RNA-binding protein, containing S1 domain [K07573]
  MMALV_02990: putative exosome complex RNA-binding protein 1 [K03679]
  MMALV_02970: Ribonuclease PH [K12589]
  MMALV_02980: putative exosome complex exonuclease 1 [K11600]
  MMALV_04790: Enolase [K01689; EC 4.2.1.11]
  MMALV_10990: Cold-shock DEAD-box protein
  MMALV_11230: Cold-shock DEAD-box protein
  MMALV_10610: Chaperone protein DnaK [K04043]
  MMALV_10650: Chaperone protein DnaK [K04043]
  MMALV_16000: Chaperone protein DnaK [K04043]
  MMALV_08980: Heat shock protein 60 family chaperone GroEL / Thermosome subunit [K04077; EC 5.6.1.7]
  MMALV_16020: Heat shock protein 60 family chaperone GroEL / Thermosome subunit [K04077; EC 5.6.1.7]
  MMALV_07490: Polyphosphate kinase [K00937; EC 2.7.4.1]
